Murein Biosynthesis in Pontibacter chinhatensis LP51
Subsystem of EMBL GEMs Pontibacter chinhatensis LP51, a genome-scale metabolic model of Pontibacter chinhatensis LP51. It holds 12 reactions and 10 genes.
The model file names no subsystems; reactions are grouped by the subsystem or pathway that their identifiers have in BiGG, VMH, KEGG or MetaCyc, so a group may be only a fragment of its pathway.

1. N-Acetylneuraminate pyruvate-lyase (ACNPLYS), EC 2.5.1.56
   N-Acetyl-D-mannosamine + H2O + Phosphoenolpyruvate → N-Acetylneuraminate + Phosphate  (cytosol)
   Genes: WP_092099660.1

2. Murein D,D-carboxypeptidase (murein5p3p) (periplasm) (MDDCP5pp), EC 3.4.16.4
   H2O + Two linked disacharide pentapeptide and tripeptide murein units (uncrosslinked, middle of chain) → D-Alanine + Two linked disacharide tetrapeptide and tripeptide murein units (uncrosslinked, middle of chain)  (periplasm)
   Genes: WP_092103628.1

3. Murein polymerizing transglycosylase (MPTG)
   2 Undecaprenyl-diphospho-N-acetylmuramoyl-(N-acetylglucosamine)-L-ala-D-glu-meso-2,6-diaminopimeloyl-D-ala-D-ala [cytosol] → 2 H+ [cytosol] + 2 Undecaprenyl diphosphate [cytosol] + Two linked disacharide pentapeptide murein units (uncrosslinked, middle of chain) [periplasm]
   Genes: WP_092098694.1 or WP_092098859.1 or WP_092099025.1 or WP_092099291.1 or WP_092101188.1 or WP_092102855.1

4. Murein crosslinking transpeptidase 1A:(A2pm->D-ala) (periplasm) (MCTP1App)
   Two linked disacharide pentapeptide murein units (uncrosslinked, middle of chain) → D-Alanine + Two disacharide linked murein units, pentapeptide crosslinked tetrapeptide (A2pm->D-ala) (middle of chain)  (periplasm)
   Genes: WP_092101188.1 or WP_092102765.1 or WP_092102855.1

5. Murein D,D-carboxypeptidase (murein5px4p) (periplasm) (MDDCP1pp), EC 3.4.16.4
   H2O + Two disacharide linked murein units, pentapeptide crosslinked tetrapeptide (A2pm->D-ala) (middle of chain) → D-Alanine + Two disacharide linked murein units, tetrapeptide corsslinked tetrapeptide (A2pm->D-ala) (middle of chain)  (periplasm)
   Genes: WP_092103628.1

6. Murein crosslinking transpeptidase 1B:(A2pm->A2pm) (periplasm) (MCTP1Bpp)
   Two linked disacharide pentapeptide murein units (uncrosslinked, middle of chain) → D-Alanyl-D-alanine + Two disacharide linked murein units, pentapeptide corsslinked tripeptide (A2pm->A2pm) (middle of chain)  (periplasm)
   Genes: WP_092101188.1 or WP_092102765.1 or WP_092102855.1

7. Murein L,D-carboxypeptidase (murein5px3p) (periplasm) (MLDCP3App), EC 3.4.17.13
   H2O + Two disacharide linked murein units, pentapeptide corsslinked tripeptide (A2pm->A2pm) (middle of chain) → D-Alanyl-D-alanine + Two disacharide linked murein units, tripeptide crosslinked tripeptide (A2pm->A2pm) (middle of chain)  (periplasm)

8. Murein D,D-carboxypeptidase (murein5p5p) (periplasm) (MDDCP3pp), EC 3.4.16.4
   H2O + Two linked disacharide pentapeptide murein units (uncrosslinked, middle of chain) → D-Alanine + Two linked disacharide pentapeptide and tetrapeptide murein units (uncrosslinked, middle of chain)  (periplasm)
   Genes: WP_092103628.1

9. Murein D,D-carboxypeptidase (murein5p4p) (periplasm) (MDDCP4pp), EC 3.4.16.4
   H2O + Two linked disacharide pentapeptide and tetrapeptide murein units (uncrosslinked, middle of chain) → D-Alanine + Two linked disacharide tetrapeptide murein units (uncrosslinked, middle of chain)  (periplasm)
   Genes: WP_092103628.1

10. Murein polymerizing transglycosylase 2 (three linked units) (MPTG2)
   Undecaprenyl-diphospho-N-acetylmuramoyl-(N-acetylglucosamine)-L-ala-D-glu-meso-2,6-diaminopimeloyl-D-ala-D-ala [cytosol] + Two linked disacharide pentapeptide murein units (uncrosslinked, middle of chain) [periplasm] → H+ [cytosol] + Undecaprenyl diphosphate [cytosol] + Three linked disacharide pentapeptide murein units (uncrosslinked, middle of chain) [periplasm]
   Genes: WP_092098859.1 or WP_092101188.1 or WP_092102855.1 or WP_092104370.1

11. Murein crosslinking transpeptidase 1A:(A2pm->D-ala) (periplasm) (MCTP2App)
   Three linked disacharide pentapeptide murein units (uncrosslinked, middle of chain) → 2 D-Alanine + Three disacharide linked murein units (pentapeptide crosslinked tetrapeptide (A2pm->D-ala) tetrapeptide corsslinked tetrapeptide (A2pm->D-ala)) (middle of chain)  (periplasm)
   Genes: WP_092101188.1 or WP_092102765.1 or WP_092102855.1

12. Murein D,D-carboxypeptidase (murein5px4px4p) (periplasm) (MDDCP2pp), EC 3.4.16.4
   H2O + Three disacharide linked murein units (pentapeptide crosslinked tetrapeptide (A2pm->D-ala) tetrapeptide corsslinked tetrapeptide (A2pm->D-ala)) (middle of chain) → D-Alanine + Three disacharide linked murein units (tetrapeptide crosslinked tetrapeptide (A2pm->D-ala) & tetrapeptide corsslinked tetrapeptide (A2pm->D-ala)) (middle of chain)  (periplasm)
   Genes: WP_092103628.1

Genes: WP_092099660.1, WP_092101188.1, WP_092102765.1, WP_092102855.1, WP_092103628.1, WP_092098694.1, WP_092098859.1, WP_092099025.1, WP_092099291.1, WP_092104370.1